Pathway: Valine, leucine and isoleucine degradation - Gilvimarinus japonicus
KEGG pathway gjp00280
Organism: Gilvimarinus japonicus (Prokaryotes > Bacteria > other Gammaproteobacteria > Gilvimarinus)
Projected from a reference pathway through KEGG orthologs, so not all of it need apply to this organism.
Only part of this genome's gene assignments is listed here.
Class: Metabolism > Amino acid metabolism

Reactions:
  L-Leucine <=> 4-Methyl-2-oxopentanoate. L-Leucine + 2-Oxoglutarate <=> 4-Methyl-2-oxopentanoate + L-Glutamate (R01090, EC 2.6.1.42). Catalysed by branched-chain amino acid aminotransferase: ilvE (R50076_29830).
  Enzyme N6-(dihydrolipoyl)lysine => Enzyme N6-(lipoyl)lysine. Enzyme N6-(dihydrolipoyl)lysine + NAD+ <=> Enzyme N6-(lipoyl)lysine + NADH + H+ (R07618, EC 1.8.1.4). Catalysed by dihydrolipoyl dehydrogenase: lpdA (R50076_20600).
  (S)-3-Hydroxy-3-methylglutaryl-CoA => Acetoacetate. (S)-3-Hydroxy-3-methylglutaryl-CoA <=> Acetyl-CoA + Acetoacetate (R01360, EC 4.1.3.4). Catalysed by hydroxymethylglutaryl-CoA lyase: liuE (R50076_04150).
  2-Methylbut-2-enoyl-CoA => (2S,3S)-3-Hydroxy-2-methylbutanoyl-CoA. (2S,3S)-3-Hydroxy-2-methylbutanoyl-CoA <=> 2-Methylbut-2-enoyl-CoA + H2O (R04204, EC 4.2.1.17). Catalysed by 3-hydroxyacyl-CoA dehydrogenase / enoyl-CoA hydratase / 3-hydroxybutyryl-CoA epimerase / enoyl-CoA isomerase: fadB (R50076_18280).
  (2S,3S)-3-Hydroxy-2-methylbutanoyl-CoA <=> 2-Methylacetoacetyl-CoA. (2S,3S)-3-Hydroxy-2-methylbutanoyl-CoA + NAD+ <=> 2-Methylacetoacetyl-CoA + NADH + H+ (R04203, EC 1.1.1.35). Catalysed by 3-hydroxyacyl-CoA dehydrogenase / enoyl-CoA hydratase / 3-hydroxybutyryl-CoA epimerase / enoyl-CoA isomerase: fadB.
  2-Methylacetoacetyl-CoA => Propanoyl-CoA + Acetyl-CoA. Propanoyl-CoA + Acetyl-CoA <=> CoA + 2-Methylacetoacetyl-CoA (R00927, EC 2.3.1.16). Catalysed by acetyl-CoA acyltransferase: fadA (R50076_18270).
  Acetyl-CoA <=> Acetoacetyl-CoA. 2 Acetyl-CoA <=> CoA + Acetoacetyl-CoA (R00238, EC 2.3.1.16). Catalysed by acetyl-CoA acyltransferase: fadA.
  2-Methylprop-2-enoyl-CoA => (S)-3-Hydroxyisobutyryl-CoA. 2-Methylprop-2-enoyl-CoA + H2O <=> (S)-3-Hydroxyisobutyryl-CoA (R04224, EC 4.2.1.17). Catalysed by 3-hydroxyacyl-CoA dehydrogenase / enoyl-CoA hydratase / 3-hydroxybutyryl-CoA epimerase / enoyl-CoA isomerase: fadB.
  3-Methylcrotonyl-CoA <=> 3-Hydroxyisovaleryl-CoA. 3-Hydroxyisovaleryl-CoA <=> 3-Methylcrotonyl-CoA + H2O (R04137, EC 4.2.1.17). Catalysed by 3-hydroxyacyl-CoA dehydrogenase / enoyl-CoA hydratase / 3-hydroxybutyryl-CoA epimerase / enoyl-CoA isomerase: fadB.
  L-Valine <=> 3-Methyl-2-oxobutanoic acid. L-Valine + 2-Oxoglutarate <=> 3-Methyl-2-oxobutanoic acid + L-Glutamate (R01214, EC 2.6.1.42). Catalysed by branched-chain amino acid aminotransferase: ilvE.
  L-Isoleucine <=> (S)-3-Methyl-2-oxopentanoic acid. L-Isoleucine + 2-Oxoglutarate <=> (S)-3-Methyl-2-oxopentanoic acid + L-Glutamate (R02199, EC 2.6.1.42). Catalysed by branched-chain amino acid aminotransferase: ilvE.
